Taurine and hypotaurine metabolism - Ancylobacter novellus
KEGG pathway sno00430
Organism: Ancylobacter novellus (Prokaryotes > Bacteria > Alphaproteobacteria > Ancylobacter)
Genes are placed on KEGG's reference pathway by orthology. The organism may not use every step.
Class: Metabolism > Metabolism of other amino acids

Phosphate acetyltransferase-acetate kinase pathway, acetyl-CoA => acetate (module M00579, complete in this genome)
1) Acetyl-CoA <=> Acetyl phosphate. Acetyl-CoA + Orthophosphate <=> CoA + Acetyl phosphate (R00230, EC 2.3.1.8). Catalysed by phosphate acetyltransferase: Snov_4211.
2) Acetyl phosphate <=> Acetate. ATP + Acetate <=> ADP + Acetyl phosphate (R00315, EC 2.7.2.1). Catalysed by acetate kinase: Snov_2209.

Further reactions
  L-Glutamate => 2-Oxoglutarate. L-Glutamate + NAD+ + H2O <=> 2-Oxoglutarate + Ammonia + NADH + H+ (R00243, EC 1.4.1.2). Catalysed by glutamate dehydrogenase: Snov_2813.
  Taurine => 5-L-Glutamyl-taurine. (5-L-Glutamyl)-peptide + Taurine <=> Peptide + 5-L-Glutamyl-taurine (R01687, EC 2.3.2.2). Catalysed by gamma-glutamyltranspeptidase / glutathione hydrolase: Snov_2427, Snov_3778.

Modules complete in this genome
  Phosphate acetyltransferase-acetate kinase pathway, acetyl-CoA => acetate (M00579)
